Aminobenzoate degradation - Pseudogemmobacter blasticus
KEGG pathway rbl00627
Organism: Pseudogemmobacter blasticus (Prokaryotes > Bacteria > Alphaproteobacteria > Pseudogemmobacter)
Genes are placed on KEGG's reference pathway by orthology. The organism may not use every step.
Class: Metabolism > Xenobiotics biodegradation and metabolism

Reactions
- Phenol => 4-Hydroxybenzoate. 4-Hydroxybenzoate <=> Phenol + CO2 (R01238, EC 4.1.1.61). Catalysed by flavin prenyltransferase: B6K69_04810.
- Benzamide => Benzoate. Benzamide + H2O <=> Benzoate + Ammonia (R05590, EC 3.5.1.4). Catalysed by amidase: B6K69_05195, B6K69_05220.
